MapMan bin: RNA biosynthesis > RNA polymerase II-dependent transcription > transcription co-activation > MEDIATOR complex > tail module > component MED23
Species: Medicago truncatula
Database: MapMan bin assignment (PLAZA 5.0)
Identifier: 15.3.4.4.3.7
Parent bin: RNA biosynthesis > RNA polymerase II-dependent transcription > transcription co-activation > MEDIATOR complex > tail module

Genes assigned to this bin (1):
- Medtr1g031910
